Protein modification > lipidation > glycophosphatidylinositol (GPI) anchor addition > GPI pre-assembly > GPI N-acetylglucosamine transferase complex > component PIG-Q
Sorghum bicolor, MapMan bin assignment (PLAZA 5.0)

Identifier: 18.3.4.1.1.5
Parent bin: Protein modification > lipidation > glycophosphatidylinositol (GPI) anchor addition > GPI pre-assembly > GPI N-acetylglucosamine transferase complex

Genes assigned to this bin (1):
- LOC8058803 (phosphatidylinositol N-acetylglucosaminyltransferase subunit GPI1)
